Histidine metabolism - Bifidobacterium indicum
KEGG pathway bii00340
Organism: Bifidobacterium indicum (Prokaryotes > Bacteria > Actinomycetota > Bifidobacterium)
Genes are placed on KEGG's reference pathway by orthology. The organism may not use every step.
Class: Metabolism > Amino acid metabolism

[Histidine biosynthesis, PRPP => histidine (module M00026, complete in this genome)]
1) 5-Phospho-alpha-D-ribose 1-diphosphate <=> 1-(5-Phospho-D-ribosyl)-ATP. 1-(5-Phospho-D-ribosyl)-ATP + Diphosphate <=> ATP + 5-Phospho-alpha-D-ribose 1-diphosphate (R01071, EC 2.4.2.17). Catalysed by ATP phosphoribosyltransferase: BINDI_0573.
2) 1-(5-Phospho-D-ribosyl)-ATP => Phosphoribosyl-AMP. 1-(5-Phospho-D-ribosyl)-ATP + H2O <=> Phosphoribosyl-AMP + Diphosphate (R04035, EC 3.6.1.31). Catalysed by phosphoribosyl-ATP pyrophosphohydrolase: BINDI_0572.
3) Phosphoribosyl-AMP => 5-(5-Phospho-D-ribosylaminoformimino)-1-(5-phosphoribosyl)-imidazole-4-carboxamide. Phosphoribosyl-AMP + H2O <=> 5-(5-Phospho-D-ribosylaminoformimino)-1-(5-phosphoribosyl)-imidazole-4-carboxamide (R04037, EC 3.5.4.19). Catalysed by phosphoribosyl-AMP cyclohydrolase: BINDI_0567.
4) 5-(5-Phospho-D-ribosylaminoformimino)-1-(5-phosphoribosyl)-imidazole-4-carboxamide <=> N-(5'-Phospho-D-1'-ribulosylformimino)-5-amino-1-(5''-phospho-D-ribosyl)-4-imidazolecarboxamide (R04640, EC 5.3.1.16). Catalysed by phosphoribosyl isomerase A: BINDI_0380.
5) N-(5'-Phospho-D-1'-ribulosylformimino)-5-amino-1-(5''-phospho-D-ribosyl)-4-imidazolecarboxamide => D-erythro-1-(Imidazol-4-yl)glycerol 3-phosphate. N-(5'-Phospho-D-1'-ribulosylformimino)-5-amino-1-(5''-phospho-D-ribosyl)-4-imidazolecarboxamide + L-Glutamine <=> D-erythro-1-(Imidazol-4-yl)glycerol 3-phosphate + 1-(5'-Phosphoribosyl)-5-amino-4-imidazolecarboxamide + L-Glutamate (R04558, EC 4.3.2.10). Catalysed by imidazole glycerol-phosphate synthase subunit HisF: BINDI_0566; imidazole glycerol-phosphate synthase subunit HisH: BINDI_0379.
6) D-erythro-1-(Imidazol-4-yl)glycerol 3-phosphate => 3-(Imidazol-4-yl)-2-oxopropyl phosphate. D-erythro-1-(Imidazol-4-yl)glycerol 3-phosphate <=> 3-(Imidazol-4-yl)-2-oxopropyl phosphate + H2O (R03457, EC 4.2.1.19). Catalysed by imidazoleglycerol-phosphate dehydratase: BINDI_0377.
7) 3-(Imidazol-4-yl)-2-oxopropyl phosphate <=> L-Histidinol phosphate. L-Histidinol phosphate + 2-Oxoglutarate <=> 3-(Imidazol-4-yl)-2-oxopropyl phosphate + L-Glutamate (R03243, EC 2.6.1.9). Catalysed by histidinol-phosphate aminotransferase: BINDI_0376, BINDI_1124.
8) L-Histidinol phosphate => L-Histidinol. L-Histidinol phosphate + H2O <=> L-Histidinol + Orthophosphate (R03013, EC 3.1.3.15). Catalysed by histidinol-phosphatase: BINDI_0723.
9) L-Histidinol => L-Histidinal. L-Histidinol + NAD+ <=> L-Histidinal + NADH + H+ (R03012, EC 1.1.1.23). Catalysed by histidinol dehydrogenase: BINDI_0375.
10) L-Histidinal => L-Histidine. L-Histidinal + H2O + NAD+ <=> L-Histidine + NADH + H+ (R01163, EC 1.1.1.23). Catalysed by histidinol dehydrogenase: BINDI_0375.

[Modules complete in this genome]
  Histidine biosynthesis, PRPP => histidine (M00026)
